Lipid IV(A) biosynthesis in Photorhabdus hindustanensis

Class: Glycolipid biosynthesis. Proteins placed by automatic annotation (unreviewed entries).

Sub-pathway: lipid IV(A) from (3R)-3-hydroxytetradecanoyl-[acyl-carrier-protein] and UDP-N-acetyl-alpha-D-glucosamine
Step 1 of 6: acyl-[acyl-carrier-protein]--UDP-N-acetylglucosamine O-acyltransferase (EC 2.3.1.129). Genes: lpxA (C6H66_07905, A0A0A0CQI0)
  a (3R)-hydroxyacyl-[ACP] + UDP-N-acetyl-alpha-D-glucosamine = a UDP-3-O-[(3R)-3-hydroxyacyl]-N-acetyl-alpha-D-glucosamine + holo-[ACP] [RHEA:67812]
Step 2 of 6: UDP-3-O-acyl-N-acetylglucosamine deacetylase (EC 3.5.1.108). Genes: lpxC (C6H66_17915, A0A2S8PXL2)
  a UDP-3-O-[(3R)-3-hydroxyacyl]-N-acetyl-alpha-D-glucosamine + H2O = a UDP-3-O-[(3R)-3-hydroxyacyl]-alpha-D-glucosamine + acetate [RHEA:67816]
Step 3 of 6: UDP-3-O-(3-hydroxymyristoyl)glucosamine N-acyltransferase (EC 2.3.1.191). Genes: lpxD (C6H66_07895, A0A0A0CME6)
  a UDP-3-O-[(3R)-3-hydroxyacyl]-alpha-D-glucosamine + a (3R)-hydroxyacyl-[ACP] = a UDP-2-N,3-O-bis[(3R)-3-hydroxyacyl]-alpha-D-glucosamine + holo-[ACP] + H(+) [RHEA:53836]
  UDP-3-O-[(3R)-3-hydroxytetradecanoyl]-alpha-D-glucosamine + (3R)-hydroxytetradecanoyl-[ACP] = UDP-2-N,3-O-bis[(3R)-3-hydroxytetradecanoyl]-alpha-D-glucosamine + holo-[ACP] + H(+) [RHEA:17817]
Step 4 of 6: UDP-2,3-diacylglucosamine diphosphatase (EC 3.6.1.54). Genes: lpxH (C6H66_00555, A0A2S8QA28)
  UDP-2-N,3-O-bis[(3R)-3-hydroxytetradecanoyl]-alpha-D-glucosamine + H2O = 2-N,3-O-bis[(3R)-3-hydroxytetradecanoyl]-alpha-D-glucosaminyl 1-phosphate + UMP + 2 H(+) [RHEA:25213]
Step 5 of 6: lipid-A-disaccharide synthase (EC 2.4.1.182). Genes: lpxB (C6H66_07910, A0A2S8Q4K3)
  a lipid X + a UDP-2-N,3-O-bis[(3R)-3-hydroxyacyl]-alpha-D-glucosamine = a lipid A disaccharide + UDP + H(+) [RHEA:67828]
  2-N,3-O-bis[(3R)-3-hydroxytetradecanoyl]-alpha-D-glucosaminyl 1-phosphate + UDP-2-N,3-O-bis[(3R)-3-hydroxytetradecanoyl]-alpha-D-glucosamine = lipid A disaccharide (E. coli) + UDP + H(+) [RHEA:22668]
Step 6 of 6: tetraacyldisaccharide 4'-kinase (EC 2.7.1.130). Genes: lpxK (C6H66_05130, A0A2S8Q6D5)
  a lipid A disaccharide + ATP = a lipid IVA + ADP + H(+) [RHEA:67840]
